Valine, leucine and isoleucine biosynthesis - Bordetella parapertussis 12822
KEGG pathway bpa00290
Organism: Bordetella parapertussis 12822 (Prokaryotes > Bacteria > Betaproteobacteria > Bordetella)
The steps and any description are KEGG's general ones. This genome's genes are matched to them by orthology.
Class: Metabolism > Amino acid metabolism

Valine/isoleucine biosynthesis, pyruvate => valine / 2-oxobutanoate => isoleucine (module M00019, complete in this genome)
(1) Pyruvate => (S)-2-Acetolactate. (S)-2-Acetolactate + CO2 <=> 2 Pyruvate (R00226, EC 2.2.1.6). Catalysed by acetolactate synthase I/II/III large subunit: BPP0334, BPP0829, BPP1002, ilvG (BPP1210), ilvG (BPP1571), BPP3371, ilvI (BPP3437), BPP4381; acetolactate synthase I/III small subunit: ilvH (BPP3436).
(2) (S)-2-Acetolactate <=> 3-Hydroxy-3-methyl-2-oxobutanoic acid (R05071, EC 1.1.1.86). Catalysed by ketol-acid reductoisomerase: ilvC (BPP3435).
(3) 3-Hydroxy-3-methyl-2-oxobutanoic acid <=> (R)-2,3-Dihydroxy-3-methylbutanoate. (R)-2,3-Dihydroxy-3-methylbutanoate + NADP+ <=> 3-Hydroxy-3-methyl-2-oxobutanoic acid + NADPH + H+ (R04440, EC 1.1.1.86). Catalysed by ketol-acid reductoisomerase: ilvC.
* Alternative to steps 2-3: (S)-2-Acetolactate => (R)-2,3-Dihydroxy-3-methylbutanoate. (R)-2,3-Dihydroxy-3-methylbutanoate + NADP+ <=> (S)-2-Acetolactate + NADPH + H+ (R04439, EC 1.1.1.86). Catalysed by ketol-acid reductoisomerase: ilvC.
(4) (R)-2,3-Dihydroxy-3-methylbutanoate => 3-Methyl-2-oxobutanoic acid. (R)-2,3-Dihydroxy-3-methylbutanoate <=> 3-Methyl-2-oxobutanoic acid + H2O (R04441, EC 4.2.1.9). Catalysed by dihydroxy-acid dehydratase: ilvD (BPP0429), ilvD (BPP1380), ilvD (BPP3770).
(5) 3-Methyl-2-oxobutanoic acid => L-Valine. L-Valine + 2-Oxoglutarate <=> 3-Methyl-2-oxobutanoic acid + L-Glutamate (R01214, EC 2.6.1.42). Catalysed by branched-chain amino acid aminotransferase: BPP3341, ilvE (BPP3551).
(6) New starting compound: 2-Oxobutanoate => (S)-2-Aceto-2-hydroxybutanoate. Pyruvate + 2-Oxobutanoate <=> (S)-2-Aceto-2-hydroxybutanoate + CO2 (R08648, EC 2.2.1.6). Catalysed by acetolactate synthase I/II/III large subunit: BPP0334, BPP0829, BPP1002, ilvG, BPP3371, ilvI, BPP4381; acetolactate synthase I/III small subunit: ilvH.
(7) (S)-2-Aceto-2-hydroxybutanoate <=> (R)-3-Hydroxy-3-methyl-2-oxopentanoate (R05069, EC 1.1.1.86). Catalysed by ketol-acid reductoisomerase: ilvC.
(8) (R)-3-Hydroxy-3-methyl-2-oxopentanoate <=> (R)-2,3-Dihydroxy-3-methylpentanoate. (R)-2,3-Dihydroxy-3-methylpentanoate + NADP+ <=> (R)-3-Hydroxy-3-methyl-2-oxopentanoate + NADPH + H+ (R05068, EC 1.1.1.86). Catalysed by ketol-acid reductoisomerase: ilvC.
(9) (R)-2,3-Dihydroxy-3-methylpentanoate => (S)-3-Methyl-2-oxopentanoic acid. (R)-2,3-Dihydroxy-3-methylpentanoate <=> (S)-3-Methyl-2-oxopentanoic acid + H2O (R05070, EC 4.2.1.9). Catalysed by dihydroxy-acid dehydratase: ilvD.
(10) (S)-3-Methyl-2-oxopentanoic acid => L-Isoleucine. L-Isoleucine + 2-Oxoglutarate <=> (S)-3-Methyl-2-oxopentanoic acid + L-Glutamate (R02199, EC 2.6.1.42). Catalysed by branched-chain amino acid aminotransferase: BPP3341, ilvE.

Leucine biosynthesis, 2-oxoisovalerate => 2-oxoisocaproate (module M00432, complete in this genome)
(1) 3-Methyl-2-oxobutanoic acid + Acetyl-CoA => alpha-Isopropylmalate. alpha-Isopropylmalate + CoA <=> Acetyl-CoA + 3-Methyl-2-oxobutanoic acid + H2O (R01213, EC 2.3.3.13). Catalysed by 2-isopropylmalate synthase: leuA (BPP0427), leuA (BPP4338).
(2) alpha-Isopropylmalate <=> (2R,3S)-3-Isopropylmalate. alpha-Isopropylmalate <=> 2-Isopropylmaleate + H2O (R03968, EC 4.2.1.33). Catalysed by 3-isopropylmalate/(R)-2-methylmalate dehydratase large subunit: BPP0560, leuC (BPP1942), BPP3650; 3-isopropylmalate/(R)-2-methylmalate dehydratase small subunit: BPP0559, leuD (BPP1943), leuD (BPP2684), BPP3651. Then: (2R,3S)-3-Isopropylmalate <=> 2-Isopropylmaleate + H2O (R04001, EC 4.2.1.33). Catalysed by 3-isopropylmalate/(R)-2-methylmalate dehydratase large subunit: BPP0560, leuC, BPP3650; 3-isopropylmalate/(R)-2-methylmalate dehydratase small subunit: BPP0559, leuD, BPP3651.
(3) (2R,3S)-3-Isopropylmalate => 4-Methyl-2-oxopentanoate. (2R,3S)-3-Isopropylmalate + NAD+ <=> (2S)-2-Isopropyl-3-oxosuccinate + NADH + H+ (R04426, EC 1.1.1.85). Catalysed by 3-isopropylmalate dehydrogenase: leuB (BPP1944). Then: 4-Methyl-2-oxopentanoate + CO2 <=> (2S)-2-Isopropyl-3-oxosuccinate (R01652). Non-enzymatic.

Isoleucine biosynthesis, pyruvate => 2-oxobutanoate (module M00535, partly present)
(1) Pyruvate => (R)-2-Methylmalate. Reaction R07399. No gene is listed for this step.
(2) (R)-2-Methylmalate => 2-Methylmaleate. (R)-2-Methylmalate <=> 2-Methylmaleate + H2O (R03896, EC 4.2.1.35). Catalysed by 3-isopropylmalate/(R)-2-methylmalate dehydratase large subunit: BPP0560, leuC, BPP3650; 3-isopropylmalate/(R)-2-methylmalate dehydratase small subunit: BPP0559, leuD, BPP3651.
(3) 2-Methylmaleate => D-erythro-3-Methylmalate. 2-Methylmaleate + H2O <=> D-erythro-3-Methylmalate (R03898, EC 4.2.1.35). Catalysed by 3-isopropylmalate/(R)-2-methylmalate dehydratase large subunit: BPP0560, leuC, BPP3650; 3-isopropylmalate/(R)-2-methylmalate dehydratase small subunit: BPP0559, leuD, BPP3651.
(4) D-erythro-3-Methylmalate => 2-Oxobutanoate. 2-Oxobutanoate + CO2 + NADH + H+ <=> D-erythro-3-Methylmalate + NAD+ (R00994, EC 1.1.1.85). Catalysed by 3-isopropylmalate dehydrogenase: leuB.

Further reactions
* L-Threonine => 2-Oxobutanoate. L-Threonine <=> 2-Oxobutanoate + Ammonia (R00996, EC 4.3.1.19). Catalysed by threonine dehydratase: ilvA (BPP1052), BPP1097, tdcB (BPP3429), ilvA (BPP4016).
* L-Leucine <=> 4-Methyl-2-oxopentanoate. L-Leucine + 2-Oxoglutarate <=> 4-Methyl-2-oxopentanoate + L-Glutamate (R01090, EC 2.6.1.42). Catalysed by branched-chain amino acid aminotransferase: BPP3341, ilvE.

Modules complete in this genome
* Valine/isoleucine biosynthesis, pyruvate => valine / 2-oxobutanoate => isoleucine (M00019)
* Isoleucine biosynthesis, threonine => 2-oxobutanoate => isoleucine (M00570)
* Leucine biosynthesis, 2-oxoisovalerate => 2-oxoisocaproate (M00432)
